Glycolysis in Oceanispirochaeta crateris K2

Genome GCF_008329965.1 (Spirochaetota); 12 of 18 orthologous groups present.

- Hxk, Hexokinase (COG5026; EC 2.7.1.1): EXM22_RS11900 (WP_149486735.1, 436 aa)
  a D-hexose + ATP = a D-hexose 6-phosphate + ADP + H(+)
- Pgi, Glucose-6-phosphate isomerase (COG0166; EC 5.3.1.9): EXM22_RS05190 (WP_149487936.1, 525 aa)
  alpha-D-glucose 6-phosphate = beta-D-fructose 6-phosphate
- PfkA, 6-phosphofructokinase, ATP- or PPi-dependent (COG0205; EC 2.7.1.11;EC 2.7.1.90): EXM22_RS03165 (WP_149485116.1, 359 aa), EXM22_RS04695 (WP_149485400.1, 423 aa), EXM22_RS05185 (WP_149485492.1, 445 aa), EXM22_RS06415 (WP_246157083.1, 400 aa), EXM22_RS07535 (WP_149485929.1, 552 aa)
  beta-D-fructose 6-phosphate + ATP = beta-D-fructose 1,6-bisphosphate + ADP + H(+); beta-D-fructose 6-phosphate + diphosphate = beta-D-fructose 1,6-bisphosphate + phosphate + H(+)
- RbsK, 6-phosphofructokinase, ribokinase family (COG0524; EC 2.7.1.11): EXM22_RS00015 (WP_149484533.1, 307 aa), EXM22_RS00045 (WP_149484539.1, 365 aa), EXM22_RS05000 (WP_281289981.1, 306 aa), EXM22_RS08995 (WP_149486196.1, 637 aa), EXM22_RS10220 (WP_168203450.1, 393 aa), EXM22_RS12190 (WP_149486792.1, 310 aa), EXM22_RS16770 (WP_149487626.1, 291 aa)
  beta-D-fructose 6-phosphate + ATP = beta-D-fructose 1,6-bisphosphate + ADP + H(+)
- Fba, Fructose bisphosphate aldolase, class II (COG0191; EC 4.1.2.13): EXM22_RS04185 (WP_149487926.1, 330 aa)
  beta-D-fructose 1,6-bisphosphate = D-glyceraldehyde 3-phosphate + dihydroxyacetone phosphate
- Fba1, Fructose bisphosphate aldolase, class I (COG3588; EC 4.1.2.13): EXM22_RS09870 (WP_149486359.1, 295 aa)
  beta-D-fructose 1,6-bisphosphate = D-glyceraldehyde 3-phosphate + dihydroxyacetone phosphate
- TpiA, Triosephosphate isomerase (COG0149; EC 5.3.1.1): EXM22_RS06740 (WP_149485780.1, 250 aa), EXM22_RS14685 (WP_149487239.1, 243 aa)
  D-glyceraldehyde 3-phosphate = dihydroxyacetone phosphate
- GapA, Glyceraldehyde-3-phosphate dehydrogenase (COG0057; EC 1.2.1.12): EXM22_RS02600 (WP_149485015.1, 342 aa), EXM22_RS06750 (WP_149485782.1, 332 aa)
  D-glyceraldehyde 3-phosphate + phosphate + NAD(+) = (2R)-3-phospho-glyceroyl phosphate + NADH + H(+)
- Pgk, 3-phosphoglycerate kinase (COG0126; EC 2.7.2.3): EXM22_RS06745 (WP_149485781.1, 393 aa)
  (2R)-3-phosphoglycerate + ATP = (2R)-3-phospho-glyceroyl phosphate + ADP
- GpmI, Phosphoglycerate mutase, BPG-independent (COG0696; EC 5.4.2.12): EXM22_RS04415 (WP_149485348.1, 550 aa)
  (2R)-2-phosphoglycerate = (2R)-3-phosphoglycerate
- Eno, Enolase (COG0148; EC 4.2.1.11): EXM22_RS10800 (WP_149486529.1, 434 aa)
  (2R)-2-phosphoglycerate = phosphoenolpyruvate + H2O
- PykF, Pyruvate kinase (COG0469; EC 2.7.1.40): EXM22_RS04835 (WP_149485427.1, 474 aa), EXM22_RS14555 (WP_149487217.1, 471 aa)
  pyruvate + ATP = phosphoenolpyruvate + ADP + H(+)
Not found in this genome: Glk (COG0837), OxdD (COG2140), Pfk2 (COG4809), FbaB (COG1830), GpmA (COG0588), ApgM (COG3635)
